Organism: Metabacillus lacus. Proteins placed by automatic annotation (unreviewed entries).

Sub-pathway: chorismate from D-erythrose 4-phosphate and phosphoenolpyruvate
Step 2 of 7: 3-dehydroquinate synthase (EC 4.2.3.4). Genes: aroB (GJU40_02295, A0A7X2IWB3)
  7-phospho-2-dehydro-3-deoxy-D-arabino-heptonate = 3-dehydroquinate + phosphate [RHEA:21968]
Step 3 of 7: 3-dehydroquinate dehydratase (EC 4.2.1.10). Genes: aroQ (GJU40_10545, A0A7X2IZC5)
  3-dehydroquinate = 3-dehydroshikimate + H2O [RHEA:21096]
Step 4 of 7: shikimate dehydrogenase (NADP(+)) (EC 1.1.1.25); quinate/shikimate dehydrogenase [NAD(P)(+)] (EC 1.1.1.282); quinate/shikimate dehydrogenase (NAD(+)) (EC 1.1.1.24). Genes: aroE (GJU40_04025, A0A7X2IX06)
  shikimate + NADP(+) = 3-dehydroshikimate + NADPH + H(+) [RHEA:17737]
  L-quinate + NAD(+) = 3-dehydroquinate + NADH + H(+) [RHEA:22364]
  shikimate + NAD(+) = 3-dehydroshikimate + NADH + H(+) [RHEA:17741]
Step 5 of 7: shikimate kinase (EC 2.7.1.71). Genes: aroK (GJU40_10675, A0A7X2IZM0)
  shikimate + ATP = 3-phosphoshikimate + ADP + H(+) [RHEA:13121]
Step 6 of 7: 3-phosphoshikimate 1-carboxyvinyltransferase (EC 2.5.1.19). Genes: aroA (GJU40_02245, A0A7X2LXR0)
  3-phosphoshikimate + phosphoenolpyruvate = 5-O-(1-carboxyvinyl)-3-phosphoshikimate + phosphate [RHEA:21256]
Step 7 of 7: chorismate synthase (EC 4.2.3.5). Genes: aroC (GJU40_02300, A0A7X2LYU4)
  5-O-(1-carboxyvinyl)-3-phosphoshikimate = chorismate + phosphate [RHEA:21020]

Pathway: chorismate biosynthesis (metabolic intermediate biosynthesis) in Metabacillus lacus.
